MapMan bin: Coenzyme metabolism > tetrapyrrole biosynthesis > protoporphyrin IX formation > coproporphyrinogen III oxidase activities > oxygen-independent coproporphyrinogen III oxidase (HemN)
Species: Glycine max
Database: MapMan bin assignment (MapMan store resource 533)
Identifier: 7.12.4.2.2
Parent bin: Coenzyme metabolism > tetrapyrrole biosynthesis > protoporphyrin IX formation > coproporphyrinogen III oxidase activities

Genes assigned to this bin (2):
- LOC100779022 (heme chaperone HemW)
- glyma.06g173100
